Organism: Thioalkalivibrio denitrificans. Proteins placed by automatic annotation (unreviewed entries).

Member: gamma-glutamyltransferase (EC 2.3.2.2); glutathione gamma-glutamate hydrolase (EC 3.4.19.13). Genes: B1C78_09325 (A0A1V3NG83)
  an N-terminal (5-L-glutamyl)-[peptide] + an alpha-amino acid = 5-L-glutamyl amino acid + an N-terminal L-alpha-aminoacyl-[peptide] [RHEA:23904]
  glutathione + H2O = L-cysteinylglycine + L-glutamate [RHEA:28807]
  an S-substituted glutathione + H2O = an S-substituted L-cysteinylglycine + L-glutamate [RHEA:59468]

Pathway: glutathione metabolism (sulfur metabolism) in Thioalkalivibrio denitrificans.
